EMBL GEMs Saccharomonospora azurea NA 128: Alternate Carbon Metabolism
Organism: Saccharomonospora azurea NA 128
90 reactions and 94 genes.
The model file names no subsystems; reactions are grouped by the subsystem or pathway that their identifiers have in BiGG, VMH, KEGG or MetaCyc, so a group may be only a fragment of its pathway.

1. 2-dehydro-D-gluconate reductase (NADH)
   H+ + NADH + 2-Dehydro-D-gluconate -> D-Gluconate + NAD+  (cytosol)
   Genes: WP_005444066.1

2. Gluconokinase, EC 2.7.1.12
   ATP + D-Gluconate -> 6-Phospho-D-gluconate + ADP + H+  (cytosol)
   Genes: WP_005439410.1

3. 2-dehydro-D-gluconate reductase (NADPH), EC 1.1.1.215
   H+ + NADPH + 2-Dehydro-D-gluconate -> D-Gluconate + NADP+  (cytosol)
   Genes: WP_005444066.1

4. 2hh24dd hydratase
   H2O + 2-Hydroxyhepta-2-4-dienedioate -> 2,4-Dihydroxyhept-2-enedioate  (cytosol)
   Genes: WP_005438132.1

5. 2,4-dihydroxyhept-2-ene-1,7-dioic acid aldolase, EC 4.1.2.52
   2,4-Dihydroxyhept-2-enedioate -> Pyruvate + Succinic semialdehyde  (cytosol)

6. 2-dehydro-3-deoxy-6-phosphogalactonate aldolase, EC 4.1.2.55
   2-Dehydro-3-deoxy-D-galactonate 6-phosphate <-> Glyceraldehyde 3-phosphate + Pyruvate  (cytosol)
   Genes: WP_005442579.1

7. Methylisocitrate lyase, EC 4.1.3.30
   Methylisocitrate <-> Pyruvate + Succinate  (cytosol)
   Genes: WP_005440327.1 or WP_005441342.1

8. N-acetylmuramate 6-phosphate hydrolase, EC 4.2.1.126
   N-acetylmuramate 6-phosphate + H2O -> N-Acetyl-D-glucosamine 6-phosphate + D-Lactate  (cytosol)
   Genes: WP_005441745.1

9. N-acetylglucosamine-6-phosphate deacetylase, EC 3.5.1.25
   N-Acetyl-D-glucosamine 6-phosphate + H2O -> Acetate + D-Glucosamine 6-phosphate  (cytosol)
   Genes: WP_005441304.1 or WP_005442230.1

10. Glucosamine-6-phosphate deaminase, EC 3.5.99.6
   D-Glucosamine 6-phosphate + H2O -> D-Fructose 6-phosphate + Ammonium  (cytosol)
   Genes: WP_005437696.1

11. Mannose-6-phosphate isomerase, EC 5.3.1.8
   D-Mannose 6-phosphate <-> D-Fructose 6-phosphate  (cytosol)
   Genes: WP_005438716.1 or WP_005440325.1 or WP_005440780.1

12. N-acetylmannosamine 6-phosphate epimerase, EC 5.1.3.9
   N-Acetyl-D-mannosamine 6-phosphate <-> N-Acetyl-D-glucosamine 6-phosphate  (cytosol)

13. N-Acetylneuraminate lyase, EC 4.1.3.3
   N-Acetylneuraminate -> N-Acetyl-D-mannosamine + Pyruvate  (cytosol)

14. N-acetyl-D-mannosamine kinase, EC 2.7.1.60
   N-Acetyl-D-mannosamine + ATP -> N-Acetyl-D-mannosamine 6-phosphate + ADP + H+  (cytosol)

15. Alcohol dehydrogenase (methanol), EC 1.1.1.244
   Methanol + NAD+ <-> Formaldehyde + H+ + NADH  (cytosol)
   Genes: WP_005438011.1 or WP_005444036.1

16. Alcohol dehydrogenase (glycerol), EC 1.1.1.72
   D-Glyceraldehyde + H+ + NADH <-> Glycerol + NAD+  (cytosol)
   Genes: WP_005444036.1

17. Glycerol kinase, EC 2.7.1.30
   ATP + Glycerol -> ADP + Glycerol 3-phosphate + H+  (cytosol)
   Genes: WP_005443559.1

18. Alcohol dehydrogenase (butanol), EC 1.1.1, 1.1.1.-
   NAD+ + Butanol <-> Butanal + H+ + NADH  (cytosol)
   Genes: WP_005444036.1

19. Aldehyde dehydrogenase (butanal, NAD)
   Butanal + H2O + NAD+ -> Butyrate (n-C4:0) + 2 H+ + NADH  (cytosol)
   Genes: WP_005443529.1 or WP_005444963.1

20. Aldehyde dehydrogenase (phenylacetaldehyde, NAD), EC 1.2.1.5
   H2O + NAD+ + Phenylacetaldehyde <-> 2 H+ + NADH + Phenylacetic acid  (cytosol)
   Genes: WP_005442163.1

21. Phenylacetate-CoA ligase, EC 6.2.1.30
   ATP + CoA + Phenylacetic acid -> AMP + Phenylacetyl-CoA + Diphosphate  (cytosol)
   Genes: WP_005439918.1 or WP_005444992.1

22. Ring 1,2-phenylacetyl-CoA epoxidase (NADPH)
   H+ + NADPH + O2 + Phenylacetyl-CoA -> H2O + NADP+ + Ring 1,2-epoxyphenylacetyl-CoA  (cytosol)
   Genes: WP_005439902.1 and WP_005439904.1 and WP_005439906.1 and WP_005439908.1 and WP_005439910.1

23. Ring 1,2-epoxyphenylacetyl-CoA isomerase (oxepin-CoA forming)
   Ring 1,2-epoxyphenylacetyl-CoA <-> 2-oxepin-2(3H)-ylideneacetyl-CoA  (cytosol)
   Genes: WP_005443663.1

24. Oxepin-CoA hydrolase/ 3-oxo-5,6-dehydrosuberyl-CoA semialdehyde dehydrogenase (NADP+)
   2-oxepin-2(3H)-ylideneacetyl-CoA + 2 H2O + NADP+ -> 3-oxo-5,6-dehydrosuberyl-CoA + 2 H+ + NADPH  (cytosol)
   Genes: WP_005439912.1

25. 3-oxo-5,6-dehydrosuberyl-CoA thiolase, EC 2.3.1.223
   3-oxo-5,6-dehydrosuberyl-CoA + CoA -> 2,3-dehydroadipyl-CoA + Acetyl-CoA  (cytosol)
   Genes: WP_005443663.1 and WP_005444694.1

26. 2,3-dehydroadipyl-CoA hydratase, EC 4.2.1.17
   2,3-dehydroadipyl-CoA + H2O <-> (3S)-3-Hydroxyadipyl-CoA  (cytosol)
   Genes: WP_005440490.1

27. 3-hydroxyadipyl-CoA dehydrogenase (NAD+), EC 1.1.1.35
   (3S)-3-Hydroxyadipyl-CoA + NAD+ <-> H+ + NADH + 3-Oxoadipyl-CoA  (cytosol)
   Genes: WP_005437618.1

28. Allantoate amidohydrolase, EC 3.5.3.9
   Allantoate + 2 H+ + 2 H2O -> CO2 + 2 Ammonium + (-)-Ureidoglycolate  (cytosol)
   Genes: WP_005445126.1

29. L-fucose isomerase, EC 5.3.1.3
   D Arabinose <-> D-Ribulose  (cytosol)

30. L-arabinose isomerase, EC 5.3.1.4
   L-Arabinose <-> L-Ribulose  (cytosol)

31. L-ribulokinase (L-ribulose), EC 2.7.1.16
   ATP + L-Ribulose -> ADP + H+ + L-Ribulose 5-phosphate  (cytosol)
   Genes: WP_005441245.1

32. L-ribulose-phosphate 4-epimerase, EC 5.1.3.4
   L-Ribulose 5-phosphate <-> D-Xylulose 5-phosphate  (cytosol)
   Genes: WP_005444910.1

33. Arginine deiminase, EC 3.5.3.6
   L-Arginine + H2O -> L-Citrulline + Ammonium  (cytosol)
   Genes: WP_005442739.1 or WP_040927784.1

34. 3,5-cyclic-nucleotide phosphodiesterase
   H2O + Cyclic diguanosine monophosphate -> H+ + 5-Phosphoguanylyl(3->5)guanosine  (cytosol)
   Genes: WP_005439171.1 or WP_005439257.1 or WP_005440843.1 or WP_005441965.1 or WP_005442123.1 or WP_005443176.1

35. Cytidine hydrolase, EC 3.2.2.8
   Cytidine + H2O -> Cytosine + D-Ribose  (cytosol)
   Genes: WP_040927935.1

36. Ribokinase, EC 2.7.1.15
   ATP + D-Ribose -> ADP + H+ + Alpha-D-Ribose 5-phosphate  (cytosol)
   Genes: WP_005438129.1 or WP_005442242.1 or WP_005442493.1

37. D(-)-tartrate dehydratase, EC 4.2.1.81
   D-tartrate -> H2O + Oxaloacetate  (cytosol)
   Genes: WP_005439480.1

38. Fructose-1-phosphate kinase, EC 2.7.1.56
   ATP + D-Fructose 1-phosphate -> ADP + D-Fructose 1,6-bisphosphate + H+  (cytosol)
   Genes: WP_005437709.1

39. Galactonate dehydratase, EC 4.2.1.6
   D-Galactonate -> 2-Dehydro-3-deoxy-D-galactonate + H2O  (cytosol)
   Genes: WP_005442161.1 or WP_005442579.1

40. 2-dehydro-3-deoxygalactonokinase, EC 2.7.1.58
   2-Dehydro-3-deoxy-D-galactonate + ATP -> 2-Dehydro-3-deoxy-D-galactonate 6-phosphate + ADP + H+  (cytosol)

41. Glucuronate isomerase (D-glucuronate), EC 5.3.1.12
   D-Glucuronate <-> D-Fructuronate  (cytosol)

42. Mannonate oxidoreductase, EC 1.1.1.57
   D-Mannonate + NAD+ <-> D-Fructuronate + H+ + NADH  (cytosol)
   Genes: WP_005442587.1

43. Hydroxypyruvate reductase (NADH), EC 1.1.1.81
   H+ + Hydroxypyruvate + NADH -> (R)-Glycerate + NAD+  (cytosol)
   Genes: WP_005437422.1 or WP_005444066.1 or WP_005444691.1

44. Hydroxypyruvate reductase (NADPH), EC 1.1.1.81
   H+ + Hydroxypyruvate + NADPH -> (R)-Glycerate + NADP+  (cytosol)
   Genes: WP_005444066.1

45. L-idonate 5-dehydrogenase, EC 1.1.1.366
   5-Dehydro-D-gluconate + H+ + NADH <-> L-Idonate + NAD+  (cytosol)
   Genes: WP_005442585.1

46. L-indonate 5-dehydrogenase (NADP), EC 1.1.1.264
   5-Dehydro-D-gluconate + H+ + NADPH -> L-Idonate + NADP+  (cytosol)
   Genes: WP_005442585.1

47. Ketoinositol reductase
   Myo-Inositol + NADP+ <-> H+ + NADPH + 2-Inosose  (cytosol)
   Genes: WP_005439861.1

48. B-galactosidase, EC 3.2.1.23
   H2O + Lactose -> D-Galactose + D-Glucose  (cytosol)
   Genes: WP_005440234.1

49. Galactokinase, EC 2.7.1.6
   ATP + D-Galactose <-> ADP + Alpha-D-Galactose 1-phosphate + H+  (cytosol)
   Genes: WP_005445161.1

50. Xylose isomerase, EC 5.3.1.5
   D-Glucose <-> D-Fructose  (cytosol)
   Genes: WP_005439085.1

51. Hexokinase (D-fructose:ATP), EC 2.7.1.4
   ATP + D-Fructose -> ADP + D-Fructose 6-phosphate + H+  (cytosol)
   Genes: WP_005441301.1

52. B-galactosidase, EC 3.2.1.23
   H2O + Lactose -> D-Galactose + D-Glucose  (periplasm)
   Genes: WP_005445013.1

53. Lactaldehyde dehydrogenase, EC 1.2.1.22
   H2O + L-Lactaldehyde + NAD+ -> 2 H+ + L-Lactate + NADH  (cytosol)
   Genes: WP_005443529.1 or WP_005444963.1

54. Lacaldehyde reductase (S-propane-1,2-diol forming), EC 1.1.1.77
   H+ + L-Lactaldehyde + NADH <-> (S)-Propane-1,2-diol + NAD+  (cytosol)
   Genes: WP_005444036.1 or WP_005444927.1

55. Malate decarboxylating oxidoreductase (decarboxylating), EC 1.1.1.83
   D-Malate + NAD+ -> CO2 + NADH + Pyruvate  (cytosol)
   Genes: WP_005440552.1

56. 2-methylcitrate dehydratase, EC 4.2.1.79
   2-Methylcitrate -> Cis-2-Methylaconitate + H2O  (cytosol)

57. 2-methylisocitrate dehydratase, EC 4.2.1.99
   Cis-2-Methylaconitate + H2O <-> Methylisocitrate  (cytosol)
   Genes: WP_005439351.1

58. Maltodextrin phosphorylase (maltoheptaose), EC 2.4.1.1
   Maltoheptaose + Phosphate <-> D-Glucose 1-phosphate + Maltohexaose  (cytosol)

59. Maltodextrin phosphorylase (maltopentaose), EC 2.4.1.1
   Maltopentaose + Phosphate <-> D-Glucose 1-phosphate + Maltotetraose  (cytosol)

60. Maltodextrin phosphorylase (maltohexaose), EC 2.4.1.1
   Maltohexaose + Phosphate <-> D-Glucose 1-phosphate + Maltopentaose  (cytosol)

61. Phosphoglucomutase, EC 5.4.2.5
   D-Glucose 1-phosphate <-> D-Glucose 6-phosphate  (cytosol)
   Genes: WP_005438799.1 or WP_005440974.1

62. Alpha,alpha-trehalose-phosphate synthase (UDP-forming), EC 2.4.1.15
   D-Glucose 6-phosphate + UDPglucose -> H+ + Alpha,alpha'-Trehalose 6-phosphate + UDP  (cytosol)
   Genes: WP_005441585.1

63. Trehalose-phosphatase, EC 3.1.3.12
   H2O + Alpha,alpha'-Trehalose 6-phosphate -> Phosphate + Trehalose  (cytosol)
   Genes: WP_005441587.1

64. Maltose trehalose isomerase, EC 5.4.99.16
   Trehalose <-> Maltose  (cytosol)

65. Maltooligosyltrehalose synthase (maltotetraose)
   Maltotetraose -> Maltosyltrehalose  (cytosol)

66. Maltooligosyltrehalose trehalohydrolase (maltosyltrehalose)
   H2O + Maltosyltrehalose -> Maltose + Trehalose  (cytosol)

67. Methylmalonyl-CoA mutase, EC 5.4.99.2
   Succinyl-CoA -> (R)-Methylmalonyl-CoA  (cytosol)
   Genes: WP_005444579.1 or (WP_005443545.1 and WP_005443546.1)

68. Methylmalonyl-CoA epimerase, EC 5.1.99.1
   (R)-Methylmalonyl-CoA <-> (S)-Methylmalonyl-CoA  (cytosol)
   Genes: WP_005439524.1 or WP_005440332.1

69. D-mannonate hydrolyase, EC 4.2.1.8
   D-Mannonate -> 2-Dehydro-3-deoxy-D-gluconate + H2O  (cytosol)

70. 2-dehydro-3-deoxygluconokinase, EC 2.7.1.45
   2-Dehydro-3-deoxy-D-gluconate + ATP -> 2-Dehydro-3-deoxy-D-gluconate 6-phosphate + ADP + H+  (cytosol)
   Genes: WP_005442577.1

71. Phosphoglycolate phosphatase, EC 3.1.3.18
   2-Phosphoglycolate + H2O -> Glycolate + Phosphate  (cytosol)
   Genes: WP_005441598.1 or WP_005444094.1

72. Glycolate oxidase
   Glycolate + Ubiquinone-8 -> Glyoxylate + Ubiquinol-8  (cytosol)
   Genes: WP_005442234.1 or (WP_005442914.1 and WP_005442915.1 and WP_005442916.1)

73. Glycolate oxidase
   Glycolate + Menaquinone 8 -> Glyoxylate + Menaquinol 8  (cytosol)
   Genes: WP_005442234.1 or (WP_005442914.1 and WP_005442915.1 and WP_005442916.1)

74. Glycolate oxidase
   2-Demethylmenaquinone 8 + Glycolate -> 2-Demethylmenaquinol 8 + Glyoxylate  (cytosol)
   Genes: WP_005442234.1 or (WP_005442914.1 and WP_005442915.1 and WP_005442916.1)

75. Phosphomannomutase, EC 5.4.2.8
   D-Mannose 1-phosphate <-> D-Mannose 6-phosphate  (cytosol)
   Genes: WP_005440787.1 or WP_005443346.1 or WP_005443538.1

76. Mannose 6-phosphate phosphatase
   H2O + D-Mannose 6-phosphate -> D-Mannose + Phosphate  (cytosol)
   Genes: WP_005439700.1

77. Hexokinase (D-mannose:ATP), EC 2.7.1.7
   ATP + D-Mannose -> ADP + H+ + D-Mannose 6-phosphate  (cytosol)

78. Phosphopentomutase 2 (deoxyribose), EC 5.4.2.7
   2-Deoxy-D-ribose 1-phosphate <-> 2-Deoxy-D-ribose 5-phosphate  (cytosol)

79. Deoxyribose-phosphate aldolase, EC 4.1.2.4
   2-Deoxy-D-ribose 5-phosphate -> Acetaldehyde + Glyceraldehyde 3-phosphate  (cytosol)
   Genes: WP_005443530.1

80. Aldehyde dehydrogenase (acetaldehyde, NAD), EC 1.2.1.5
   Acetaldehyde + H2O + NAD+ -> Acetate + 2 H+ + NADH  (cytosol)
   Genes: WP_005442168.1 or WP_005443529.1 or WP_005444963.1

81. UDPglucose 4-epimerase, EC 5.1.3.2
   UDPglucose <-> UDPgalactose  (cytosol)
   Genes: WP_005440075.1 or WP_005441331.1 or WP_005442836.1 or WP_005443013.1

82. Uridine hydrolase, EC 3.2.2.3
   H2O + Uridine -> D-Ribose + Uracil  (cytosol)
   Genes: WP_040927935.1

83. 3-methyl-2-oxopentanoate dehydrogenase (ferredoxin)
   (S)-3-Methyl-2-oxopentanoate + CoA + Ferredoxin (oxidized form 4:2) <-> CO2 + H+ + 2-Methylbutanoyl-CoA + Ferredoxin (reduced form 4:2)  (cytosol)

84. Xylose isomerase, EC 5.3.1.5
   D-Xylose <-> D-Xylulose  (cytosol)
   Genes: WP_005439085.1

85. Xylulokinase, EC 2.7.1.17
   ATP + D-Xylulose -> ADP + H+ + D-Xylulose 5-phosphate  (cytosol)
   Genes: WP_005440980.1 or WP_005441245.1 or WP_005443359.1 or WP_005444736.1 or WP_005444737.1

86. L-xylulokinase, EC 2.7.1.53
   ATP + L-Xylulose -> ADP + H+ + L-Xylulose 5-phosphate  (cytosol)
   Genes: WP_005444737.1

87. L-xylulose 5-phosphate 3-epimerase, EC 5.1.3.22
   L-Xylulose 5-phosphate -> L-Ribulose 5-phosphate  (cytosol)
   Genes: WP_005444910.1

88. Acetate-CoA ligase (ADP-forming), EC 6.2.1.13
   ATP + CoA + Propionate (n-C3:0) -> ADP + Phosphate + Propanoyl-CoA  (cytosol)
   Genes: WP_005442881.1

89. Phosphate acetyltransferase, EC 2.3.1.8
   Phosphate + Propanoyl-CoA -> CoA + Propanoyl phosphate  (cytosol)

90. Propionate kinase, EC 2.7.2.15
   ADP + Propanoyl phosphate <-> ATP + Propionate (n-C3:0)  (cytosol)
   Genes: WP_005439156.1

Genes: WP_005444066.1, WP_005438132.1, WP_005442881.1, WP_005441745.1, WP_005441304.1, WP_005442230.1, WP_005438011.1, WP_005444036.1, WP_005442163.1, WP_005442168.1, WP_005443529.1, WP_005444963.1, WP_005445126.1, WP_005442739.1, WP_040927784.1, WP_005439171.1, WP_005439257.1, WP_005440843.1, WP_005441965.1, WP_005442123.1, WP_005443176.1, WP_040927935.1, WP_005442577.1, WP_005442579.1, WP_005440490.1, WP_005443530.1, WP_005439480.1, WP_005437709.1, WP_005437696.1, WP_005442161.1, WP_005445161.1, WP_005442234.1, WP_005442914.1, WP_005442915.1, WP_005442916.1, WP_005443559.1, WP_005439410.1, WP_005437618.1, WP_005441301.1, WP_005437422.1, WP_005444691.1, WP_005442585.1, WP_005439861.1, WP_005440234.1, WP_005445013.1, WP_005444927.1, WP_005440552.1, WP_005438716.1, WP_005440325.1, WP_005440780.1, WP_005442587.1, WP_005440327.1, WP_005441342.1, WP_005439351.1, WP_005439524.1, WP_005440332.1, WP_005444579.1, WP_005443545.1, WP_005443546.1, WP_005439700.1, WP_005439912.1, WP_005443663.1, WP_005444694.1, WP_005439902.1, WP_005439904.1, WP_005439906.1, WP_005439908.1, WP_005439910.1, WP_005439918.1, WP_005444992.1, WP_005441598.1, WP_005444094.1, WP_005438799.1, WP_005440974.1, WP_005440787.1, WP_005443346.1, WP_005443538.1, WP_005439156.1, WP_005438129.1, WP_005442242.1, WP_005442493.1, WP_005441245.1, WP_005444910.1, WP_005441587.1, WP_005441585.1, WP_005440075.1, WP_005441331.1, WP_005442836.1, WP_005443013.1, WP_005439085.1, WP_005440980.1, WP_005443359.1, WP_005444736.1, WP_005444737.1